# External stimuli response > pathogen > effector-triggered immunity (ETI) network > TNL-mediated effector-triggered immunity

Organism: Davidia involucrata
Source: MapMan bin assignment (PLAZA 5.0)

External stimuli response > pathogen > effector-triggered immunity (ETI) network > TNL-mediated effector-triggered immunity > effector receptor (NLR) (11):
- Dinv01986
- Dinv11663
- Dinv17761
- Dinv22128
- Dinv24934
- Dinv24935
- Dinv24936
- Dinv25474
- Dinv25477
- Dinv31501
- Dinv32052

External stimuli response > pathogen > effector-triggered immunity (ETI) network > TNL-mediated effector-triggered immunity > regulatory protein (NRG) (3):
- Dinv39897
- Dinv29949
- Dinv29950

Identifier: 26.9.2.1
Parent bin: External stimuli response > pathogen > effector-triggered immunity (ETI) network
Child terms with annotated genes: External stimuli response > pathogen > effector-triggered immunity (ETI) network > TNL-mediated effector-triggered immunity > effector receptor (NLR) (11); External stimuli response > pathogen > effector-triggered immunity (ETI) network > TNL-mediated effector-triggered immunity > regulatory protein (NRG) (3)
